One subsystem of AGORA2 Fusobacterium nucleatum subsp animalis ATCC 51191, a genome-scale metabolic model of Fusobacterium nucleatum subsp animalis ATCC 51191, version 2.01: 12 reactions and 5 genes.

reaction | equation | compartment | EC | gene rule | PMID
3-aminobutyryl-CoA ammonia-lyase | L-3-Aminobutyryl-CoA + H+ → crotonoyl-CoA(4-) + Ammonium | cytosol | 4.3.1.14 | - | -
N-acetyl-L,L-diaminopimelate deacetylase | H2O + N6-Acetyl-LL-2,6-diaminoheptanedioate ⇌ LL-2,6-Diaminoheptanedioate + Acetate | cytosol | 3.5.1.47 | Fusobacterium_nucleatum_subsp_animalis_ATCC_51191.fna.RAST.CDS.2662 | -
L-2-Amino-6-oxopimelate conversion to 2,3,4,5-Tetrahydrodipicolinate (spontaneous) | L-2-Amino-6-oxopimelate → H2O + H+ + 2,3,4,5-Tetrahydrodipicolinate | cytosol | - | - | -
Lysine 2,3-aminomutase (EC 5.4.3.2) | L-lysine ⇌ (3S)-3,6-Diaminohexanoate | cytosol | 5.4.3.2 | Fusobacterium_nucleatum_subsp_animalis_ATCC_51191.fna.RAST.CDS.2237 | -
(3S)-3,6-Diaminohexanoate 5,6-aminomutase | (3S)-3,6-Diaminohexanoate ⇌ (3S,5S)-3,5-Diaminocaproate | cytosol | 5.4.3.3 | Fusobacterium_nucleatum_subsp_animalis_ATCC_51191.fna.RAST.CDS.1233 or Fusobacterium_nucleatum_subsp_animalis_ATCC_51191.fna.RAST.CDS.1234 | -
L-3,5-diaminohexanoate dehydrogenase | (3S,5S)-3,5-Diaminocaproate + H2O + NAD+ ⇌ 3-keto-5-aminohexanoate + 2 H+ + NADH + Ammonium | cytosol | 1.4.1.11 | - | -
lysine decarboxylase | H+ + L-lysine → 1,5-Diaminopentane + CO2 | cytosol | 4.1.1.18 | Fusobacterium_nucleatum_subsp_animalis_ATCC_51191.fna.RAST.CDS.1100 | -
Cadaverine aminotranferase | 1,5-Diaminopentane + 2-Oxoglutarate → L-glutamate + H2O + H+ + Piperideine | cytosol | - | - | -
5-aminopentanoate:2-oxoglutarate aminotransferase | 5-Aminopentanoate + 2-Oxoglutarate ⇌ L-glutamate + 5-Oxopentanoate | cytosol | 2.6.1.48 | - | -
glutarate-semialdehyde:NAD+ oxidoreductase | H2O + NAD+ + 5-Oxopentanoate ⇌ Glutarate + 2 H+ + NADH | cytosol | 1.2.1.20 | - | -
glutaryl-CoA synthetase | ATP + CoA + Glutarate → ADP + glutaryl-CoA(5-) + phosphate | cytosol | 6.2.1.6 | - | -
Piperideine dehydrogenase | 2 H2O + NAD+ + Piperideine → 5-Aminopentanoate + H+ + NADH | cytosol | 1.5.1 | - | -

Subsystem: Lysine metabolism